Streptomycin biosynthesis in Latilactobacillus sakei subsp. sakei 23K
Subsystem of KBase model GCF_000026065.1, a genome-scale metabolic model of Latilactobacillus sakei subsp. sakei 23K. It holds 3 reactions and 3 genes.
The model file names no subsystems; reactions are grouped by the subsystem or pathway that their identifiers have in BiGG, VMH, KEGG or MetaCyc, so a group may be only a fragment of its pathway.

1. dTDPglucose 4,6-hydro-lyase, EC 4.2.1.46
   dTDPglucose → H2O + dTDP-4-oxo-6-deoxy-D-glucose  (cytosol)
   Genes: LCA_RS07415

2. 1D-myo-Inositol 3-phosphate phosphohydrolase, EC 3.1.3.25
   H2O + Inositol 3-phosphate → Phosphate + L-Inositol  (cytosol)
   Genes: LCA_RS05385

3. ATP:D-glucose 6-phosphotransferase, EC 2.7.1.1, 2.7.1.2
   ATP + D-Glucose ⇌ ADP + H+ + D-glucose-6-phosphate  (cytosol)
   Genes: LCA_RS06595